Clusters of the STRING functional association network
Organism: Streptomyces celluloflavus

Mixed, incl. EamA-like transporter family, and One carbon pool by folate: GCA_000720995_01015, GCA_000720995_01016, GCA_000720995_01017, GCA_000720995_01019, GCA_000720995_01020, GCA_000720995_03985, GCA_000720995_04648, GCA_000720995_05508, GCA_000720995_06069, GCA_000720995_06432, GCA_000720995_07017, GCA_000720995_07018, GCA_000720995_07019
Mixed, incl. Single-stranded RNA binding, and RDD family: GCA_000720995_03985, GCA_000720995_04648, GCA_000720995_05508, GCA_000720995_06069, GCA_000720995_06432
EamA-like transporter family, and Phenazine biosynthesis-like protein: GCA_000720995_01015, GCA_000720995_01016, GCA_000720995_01017, GCA_000720995_01019, GCA_000720995_01020
Mixed, incl. Helix_turn_helix ASNC type, and LysE type translocator: GCA_000720995_01853, GCA_000720995_01854, GCA_000720995_03731, GCA_000720995_03978, GCA_000720995_05184, GCA_000720995_05185, GCA_000720995_05186, GCA_000720995_05399, GCA_000720995_05401, GCA_000720995_05402, GCA_000720995_05403, GCA_000720995_07016
Helix_turn_helix ASNC type, and Dimethylargininase activity: GCA_000720995_01853, GCA_000720995_01854, GCA_000720995_03731, GCA_000720995_03978, GCA_000720995_05184, GCA_000720995_05185, GCA_000720995_05186
LysE type translocator, and FAD-NAD(P)-binding: GCA_000720995_05399, GCA_000720995_05401, GCA_000720995_05402, GCA_000720995_05403, GCA_000720995_07016
Mixed, incl. Bacterial regulatory proteins, tetR family, and L-methylmalonyl-CoA metabolic process: GCA_000720995_00021, GCA_000720995_00304, GCA_000720995_00306, GCA_000720995_00630, GCA_000720995_00660, GCA_000720995_00733, GCA_000720995_01601, GCA_000720995_01842, GCA_000720995_01901, GCA_000720995_01958, GCA_000720995_02278, GCA_000720995_03108, GCA_000720995_03109, GCA_000720995_03564, GCA_000720995_03789, GCA_000720995_04169, GCA_000720995_04170, GCA_000720995_04646, GCA_000720995_04788, GCA_000720995_04793, GCA_000720995_04830, GCA_000720995_04900, GCA_000720995_04901, GCA_000720995_05000, GCA_000720995_05152, GCA_000720995_05281, GCA_000720995_05283, GCA_000720995_05351, GCA_000720995_05397, GCA_000720995_05420, GCA_000720995_05604, GCA_000720995_05681, GCA_000720995_05816, GCA_000720995_05854, GCA_000720995_05855, GCA_000720995_05875, GCA_000720995_06090, GCA_000720995_06120, GCA_000720995_06395, GCA_000720995_06417, GCA_000720995_06603, GCA_000720995_06960, GCA_000720995_06975, GCA_000720995_07078, GCA_000720995_07095, GCA_000720995_07200, GCA_000720995_07341, GCA_000720995_07371
Mixed, incl. Bacterial regulatory proteins, tetR family, and Helix_turn_helix, arabinose operon control protein: GCA_000720995_00021, GCA_000720995_00304, GCA_000720995_00306, GCA_000720995_00733, GCA_000720995_01601, GCA_000720995_01842, GCA_000720995_01958, GCA_000720995_02278, GCA_000720995_03108, GCA_000720995_03109, GCA_000720995_03564, GCA_000720995_03789, GCA_000720995_04169, GCA_000720995_04170, GCA_000720995_04788, GCA_000720995_04830, GCA_000720995_04900, GCA_000720995_04901, GCA_000720995_05000, GCA_000720995_05152, GCA_000720995_05281, GCA_000720995_05283, GCA_000720995_05351, GCA_000720995_05397, GCA_000720995_05420, GCA_000720995_05604, GCA_000720995_05681, GCA_000720995_05816, GCA_000720995_05854, GCA_000720995_05855, GCA_000720995_05875, GCA_000720995_06090, GCA_000720995_06120, GCA_000720995_06417, GCA_000720995_06960, GCA_000720995_06975, GCA_000720995_07078, GCA_000720995_07095, GCA_000720995_07200, GCA_000720995_07341, GCA_000720995_07371
Mixed, incl. Negative regulation of RNA biosynthetic process, and Helix_turn_helix, arabinose operon control protein: GCA_000720995_00733, GCA_000720995_01842, GCA_000720995_01958, GCA_000720995_02278, GCA_000720995_03108, GCA_000720995_03109, GCA_000720995_03564, GCA_000720995_03789, GCA_000720995_04169, GCA_000720995_04170, GCA_000720995_04788, GCA_000720995_04900, GCA_000720995_04901, GCA_000720995_05000, GCA_000720995_05281, GCA_000720995_05283, GCA_000720995_05351, GCA_000720995_05397, GCA_000720995_05420, GCA_000720995_05604, GCA_000720995_05681, GCA_000720995_05875, GCA_000720995_06417, GCA_000720995_06960, GCA_000720995_06975, GCA_000720995_07078
Negative regulation of RNA biosynthetic process, and MarR family: GCA_000720995_01842, GCA_000720995_03108, GCA_000720995_03109, GCA_000720995_03564, GCA_000720995_04900, GCA_000720995_04901, GCA_000720995_05000, GCA_000720995_05281, GCA_000720995_05397, GCA_000720995_05604, GCA_000720995_05681, GCA_000720995_05875, GCA_000720995_06417, GCA_000720995_06960, GCA_000720995_06975, GCA_000720995_07078
Negative regulation of RNA biosynthetic process: GCA_000720995_01842, GCA_000720995_03564, GCA_000720995_05281, GCA_000720995_05397, GCA_000720995_05604, GCA_000720995_05681, GCA_000720995_05875, GCA_000720995_06417, GCA_000720995_06960, GCA_000720995_06975, GCA_000720995_07078
Negative regulation of RNA biosynthetic process: GCA_000720995_05875, GCA_000720995_06417, GCA_000720995_06960, GCA_000720995_06975, GCA_000720995_07078
Mixed, incl. MarR family, and YCII-related domain: GCA_000720995_01842, GCA_000720995_03564, GCA_000720995_05281, GCA_000720995_05397, GCA_000720995_05604
Mixed, incl. Glyoxalase-like domain, and SnoaL-like domain: GCA_000720995_01958, GCA_000720995_02278, GCA_000720995_04169, GCA_000720995_04170, GCA_000720995_04788, GCA_000720995_05420
Mixed, incl. Tetracyclin repressor-like, C-terminal domain, and AAA domain: GCA_000720995_00021, GCA_000720995_00304, GCA_000720995_00306, GCA_000720995_01601, GCA_000720995_04830, GCA_000720995_05152, GCA_000720995_05816, GCA_000720995_06090, GCA_000720995_07095, GCA_000720995_07200, GCA_000720995_07341, GCA_000720995_07371
Tetracyclin repressor-like, C-terminal domain, and Helix-turn-helix XRE-family like proteins: GCA_000720995_00021, GCA_000720995_05152, GCA_000720995_06090, GCA_000720995_07200, GCA_000720995_07371
Cytosolic small ribosomal subunit: GCA_000720995_00476, GCA_000720995_03642, GCA_000720995_05021, GCA_000720995_05023, GCA_000720995_05034, GCA_000720995_05052
L-methylmalonyl-CoA metabolic process: GCA_000720995_00630, GCA_000720995_00660, GCA_000720995_01901, GCA_000720995_04646, GCA_000720995_04793
Mostly uncharacterized, incl. DoxX-like family, and Bacterial-like globin: GCA_000720995_00295, GCA_000720995_00296, GCA_000720995_00638, GCA_000720995_00639, GCA_000720995_00640, GCA_000720995_00641, GCA_000720995_00842, GCA_000720995_00843, GCA_000720995_00988, GCA_000720995_00989, GCA_000720995_04416
Mixed, incl. Interstrand cross-link repair, and HTH domain: GCA_000720995_00638, GCA_000720995_00639, GCA_000720995_00640, GCA_000720995_00641, GCA_000720995_00988, GCA_000720995_00989
Mixed, incl. DoxX-like family, and Bacterial-like globin: GCA_000720995_00295, GCA_000720995_00296, GCA_000720995_00842, GCA_000720995_00843, GCA_000720995_04416
Mixed, incl. N-acetyltransferase, and NAD binding domain of 6-phosphogluconate dehydrogenase: GCA_000720995_02302, GCA_000720995_02303, GCA_000720995_05468, GCA_000720995_05469, GCA_000720995_06988
Mixed, incl. Ami_2, and Pyridoxal-phosphate dependent enzyme: GCA_000720995_06271, GCA_000720995_06272, GCA_000720995_06273, GCA_000720995_06274, GCA_000720995_06276
Mostly uncharacterized, incl. Peroxiredoxin activity, and Sigma-70, region 4: GCA_000720995_00250, GCA_000720995_00251, GCA_000720995_00644, GCA_000720995_00645, GCA_000720995_01385, GCA_000720995_01386, GCA_000720995_01511, GCA_000720995_01512, GCA_000720995_01859, GCA_000720995_01860, GCA_000720995_02057, GCA_000720995_02175, GCA_000720995_02176, GCA_000720995_03084, GCA_000720995_03223, GCA_000720995_03224, GCA_000720995_03225, GCA_000720995_03621, GCA_000720995_03622, GCA_000720995_03623, GCA_000720995_03779, GCA_000720995_03780, GCA_000720995_03781, GCA_000720995_04521, GCA_000720995_04522, GCA_000720995_04555, GCA_000720995_04777, GCA_000720995_04778, GCA_000720995_04932, GCA_000720995_04933, GCA_000720995_04934, GCA_000720995_05435, GCA_000720995_05436, GCA_000720995_05459, GCA_000720995_05460, GCA_000720995_05461, GCA_000720995_05639, GCA_000720995_05640, GCA_000720995_05641, GCA_000720995_06260, GCA_000720995_06261, GCA_000720995_06950, GCA_000720995_07164, GCA_000720995_07165, GCA_000720995_07166
Mostly uncharacterized, incl. Peroxiredoxin activity, and Sigma-70, region 4: GCA_000720995_00250, GCA_000720995_00251, GCA_000720995_00644, GCA_000720995_00645, GCA_000720995_01385, GCA_000720995_01386, GCA_000720995_01511, GCA_000720995_01512, GCA_000720995_02175, GCA_000720995_02176, GCA_000720995_03223, GCA_000720995_03224, GCA_000720995_03225, GCA_000720995_03621, GCA_000720995_03622, GCA_000720995_03623, GCA_000720995_04521, GCA_000720995_04522, GCA_000720995_04777, GCA_000720995_04778, GCA_000720995_04932, GCA_000720995_04933, GCA_000720995_04934, GCA_000720995_05435, GCA_000720995_05436, GCA_000720995_05639, GCA_000720995_05640, GCA_000720995_05641, GCA_000720995_06260, GCA_000720995_06261, GCA_000720995_06950, GCA_000720995_07164, GCA_000720995_07165, GCA_000720995_07166
Mixed, incl. Peroxiredoxin activity, and Sigma-70, region 4: GCA_000720995_00250, GCA_000720995_00251, GCA_000720995_01385, GCA_000720995_01386, GCA_000720995_03621, GCA_000720995_03622, GCA_000720995_03623, GCA_000720995_04777, GCA_000720995_04778, GCA_000720995_04932, GCA_000720995_04933, GCA_000720995_04934, GCA_000720995_05435, GCA_000720995_05436, GCA_000720995_05639, GCA_000720995_05640, GCA_000720995_05641, GCA_000720995_06950, GCA_000720995_07164, GCA_000720995_07165, GCA_000720995_07166
Mixed, incl. Peroxiredoxin activity, and Sigma-70, region 4: GCA_000720995_00250, GCA_000720995_00251, GCA_000720995_03621, GCA_000720995_03622, GCA_000720995_03623, GCA_000720995_04777, GCA_000720995_04778, GCA_000720995_05639, GCA_000720995_05640, GCA_000720995_05641, GCA_000720995_06950, GCA_000720995_07164, GCA_000720995_07165, GCA_000720995_07166
Mixed, incl. Peroxiredoxin activity, and Activator of Hsp90 ATPase homolog 1-like protein: GCA_000720995_00250, GCA_000720995_00251, GCA_000720995_04777, GCA_000720995_04778, GCA_000720995_07164, GCA_000720995_07165, GCA_000720995_07166
Mostly uncharacterized, incl. PAS fold, and AefR-like transcriptional repressor, C-terminal domain: GCA_000720995_00644, GCA_000720995_00645, GCA_000720995_01511, GCA_000720995_01512, GCA_000720995_02175, GCA_000720995_02176, GCA_000720995_03223, GCA_000720995_03224, GCA_000720995_03225, GCA_000720995_04521, GCA_000720995_04522, GCA_000720995_06260, GCA_000720995_06261
KR domain, and Sequence-specific DNA binding: GCA_000720995_03223, GCA_000720995_03224, GCA_000720995_03225, GCA_000720995_04521, GCA_000720995_04522
Mixed, incl. PAS fold, and AefR-like transcriptional repressor, C-terminal domain: GCA_000720995_01511, GCA_000720995_01512, GCA_000720995_02175, GCA_000720995_02176, GCA_000720995_06260, GCA_000720995_06261
Mixed, incl. Domain of unknown function (DUF4328), and Domain of unknown function (DUF4440): GCA_000720995_01859, GCA_000720995_01860, GCA_000720995_02057, GCA_000720995_03084, GCA_000720995_03779, GCA_000720995_03780, GCA_000720995_03781
Mostly uncharacterized, incl. ABC-2 family transporter protein, and DNA methylation on adenine: GCA_000720995_00347, GCA_000720995_00728, GCA_000720995_00729, GCA_000720995_01433, GCA_000720995_01545, GCA_000720995_01640, GCA_000720995_01641, GCA_000720995_01642, GCA_000720995_01643, GCA_000720995_01644, GCA_000720995_02059, GCA_000720995_02113, GCA_000720995_02114, GCA_000720995_02115, GCA_000720995_02116, GCA_000720995_02117, GCA_000720995_02118, GCA_000720995_02119, GCA_000720995_02928, GCA_000720995_02929, GCA_000720995_03085, GCA_000720995_03159, GCA_000720995_03160, GCA_000720995_03174, GCA_000720995_03617, GCA_000720995_03633, GCA_000720995_03884, GCA_000720995_03885, GCA_000720995_03886, GCA_000720995_03938, GCA_000720995_03939, GCA_000720995_04014, GCA_000720995_04015, GCA_000720995_04016, GCA_000720995_04017, GCA_000720995_04018, GCA_000720995_04019, GCA_000720995_04020, GCA_000720995_04021, GCA_000720995_04513, GCA_000720995_04759, GCA_000720995_04760, GCA_000720995_05455, GCA_000720995_06578, GCA_000720995_06600, GCA_000720995_07308, GCA_000720995_07309
Mostly uncharacterized, incl. ABC-2 family transporter protein, and Phosphotransferase enzyme family: GCA_000720995_00347, GCA_000720995_00728, GCA_000720995_00729, GCA_000720995_01433, GCA_000720995_01545, GCA_000720995_02059, GCA_000720995_03085, GCA_000720995_03159, GCA_000720995_03160, GCA_000720995_03174, GCA_000720995_03617, GCA_000720995_03633, GCA_000720995_04014, GCA_000720995_04015, GCA_000720995_04016, GCA_000720995_04017, GCA_000720995_04018, GCA_000720995_04019, GCA_000720995_04020, GCA_000720995_04021, GCA_000720995_04513, GCA_000720995_04759, GCA_000720995_04760, GCA_000720995_05455, GCA_000720995_06578, GCA_000720995_06600, GCA_000720995_07308, GCA_000720995_07309
Mostly uncharacterized, incl. Phosphotransferase enzyme family, and succinyl-CoA metabolic process: GCA_000720995_00728, GCA_000720995_00729, GCA_000720995_01433, GCA_000720995_01545, GCA_000720995_02059, GCA_000720995_03159, GCA_000720995_03160, GCA_000720995_03174, GCA_000720995_03617, GCA_000720995_03633, GCA_000720995_04759, GCA_000720995_04760, GCA_000720995_05455, GCA_000720995_06578, GCA_000720995_07308, GCA_000720995_07309
Mixed, incl. Protein of unknown function (DUF418), and Carboxylic ester hydrolase activity: GCA_000720995_02059, GCA_000720995_04759, GCA_000720995_04760, GCA_000720995_06578, GCA_000720995_07308, GCA_000720995_07309
Mixed, incl. succinyl-CoA metabolic process, and Domain of unknown function (DUF4111): GCA_000720995_00728, GCA_000720995_00729, GCA_000720995_01433, GCA_000720995_03174, GCA_000720995_03617, GCA_000720995_03633
Mixed, incl. ABC-2 family transporter protein, and Protein of unknown function (DUF3311): GCA_000720995_04014, GCA_000720995_04015, GCA_000720995_04016, GCA_000720995_04017, GCA_000720995_04018, GCA_000720995_04019, GCA_000720995_04020, GCA_000720995_04021
Mostly uncharacterized, incl. DNA methylation on adenine, and Methionine transport: GCA_000720995_01640, GCA_000720995_01641, GCA_000720995_01642, GCA_000720995_01643, GCA_000720995_01644, GCA_000720995_02113, GCA_000720995_02114, GCA_000720995_02115, GCA_000720995_02116, GCA_000720995_02117, GCA_000720995_02118, GCA_000720995_02119, GCA_000720995_02928, GCA_000720995_02929, GCA_000720995_03884, GCA_000720995_03885, GCA_000720995_03886, GCA_000720995_03938, GCA_000720995_03939
Mostly uncharacterized, incl. Methionine transport, and Nuclease-related domain: GCA_000720995_02113, GCA_000720995_02114, GCA_000720995_02115, GCA_000720995_02116, GCA_000720995_02117, GCA_000720995_02118, GCA_000720995_02119, GCA_000720995_03884, GCA_000720995_03885, GCA_000720995_03886, GCA_000720995_03938, GCA_000720995_03939
